Organism: Rattus norvegicus (translated from human by orthology)

Regulation collected from pathway and interaction resources:
- Pim2 acts on [this gene product] [HPRD, PhosphoPoint, SPIKE; PMID 16169070, 16713569]
- Signalling regulators without a cited paper, each acts on [this gene product]: Aurkb [PhosphoSite, iPTMnet]
- Signalling regulators without a cited paper, each activates [this gene product]: Eif5b, Eif6 [Wang]
- Myc (Myc proto-oncogene protein) induces transcription of [this gene product] [ENCODE-proximal, GEREDB, TFactS; PMID 11085504, 16770008]
- Binding partners, no direction known: A0A8I6AM85 [HINT, Wang; PMID 23636399, 25901680, 25957688, 27665925, 29143818, 31080011, 31160784, 32268098, 32601485, 32669547, 32680882, 32687489, 33009412, 33479117, 35674491, 36259929, 36302773, 36909531, 37020024, 37410842, 37491604, 37992713, 38227611, 38383785, 38383789]; A0A8I6G4V0 [HINT, Wang; PMID 25957688, 31160784, 35674491, 36259929, 36909531, 37020024, 37410842, 38383789]; Hnrnpa1 [HPRD, SPIKE; PMID 16169070]; LOC103694242 [HINT, Wang; PMID 23636399, 25901680, 25957688, 27665925, 29143818, 31080011, 31160784, 32268098, 32601485, 32669547, 32680882, 32687489, 33009412, 33479117, 35674491, 36259929, 36302773, 36909531, 37020024, 37410842, 37491604, 37992713, 38227611, 38383785, 38383789]; LOC120093247 [HINT, Wang; PMID 23636399, 25901680, 25957688, 29143818, 31080011, 31160784, 32268098, 32601485, 32669547, 32680882, 32687489, 33009412, 33479117, 35674491, 36259929, 36302773, 36909531, 37020024, 37410842, 37491604, 37992713, 38227611, 38383785, 38383789]; LOC120094652 [HINT, Wang; PMID 23636399, 25901680, 25957688, 29143818, 31080011, 31160784, 32268098, 32601485, 32669547, 32680882, 32687489, 33009412, 33479117, 35674491, 36259929, 36302773, 36909531, 37020024, 37410842, 37491604, 37992713, 38227611, 38383785, 38383789]; LOC120098629 [HINT, Wang; PMID 23636399, 25901680, 25957688, 29143818, 31080011, 31160784, 32268098, 32601485, 32669547, 32680882, 32687489, 33009412, 33479117, 35674491, 36259929, 36302773, 36909531, 37020024, 37410842, 37491604, 37992713, 38227611, 38383785, 38383789]; LOC134484088 [HINT, Wang; PMID 23636399, 25901680, 25957688, 29143818, 31080011, 31160784, 32268098, 32601485, 32669547, 32680882, 32687489, 33009412, 33479117, 35674491, 36259929, 36302773, 36909531, 37020024, 37410842, 37491604, 37992713, 38227611, 38383785, 38383789]; Rpl10 [HINT, Wang; PMID 25957688, 31160784, 35674491, 36259929, 36909531, 37020024, 37410842, 38383789]; Rpl29 [HINT, Wang; PMID 23636399, 25901680, 25957688, 29143818, 31080011, 31160784, 32268098, 32601485, 32669547, 32680882, 32687489, 33009412, 33479117, 35674491, 36259929, 36302773, 36909531, 37020024, 37410842, 37491604, 37992713, 38227611, 38383785, 38383789]; Rpl5 [HINT, Wang; PMID 23636399, 25901680, 25957688, 27665925, 29143818, 31080011, 31160784, 32268098, 32601485, 32669547, 32680882, 32687489, 33009412, 33479117, 35271311, 35674491, 36259929, 36302773, 36909531, 37020024, 37410842, 37491604, 37992713, 38227611, 38383785, 38383789]; Rps29-ps20 [HINT, Wang; PMID 23636399, 25901680, 25957688, 29143818, 31080011, 31160784, 32268098, 32601485, 32669547, 32680882, 32687489, 33009412, 33479117, 35674491, 36259929, 36302773, 36909531, 37020024, 37410842, 37491604, 37992713, 38227611, 38383785, 38383789]

Target: A0A8I5ZVN3
Identifier: A0A8I5ZVN3